# DNA damage response > DNA damage sensing and signalling > DNA damage checkpoint activation > ATR-ATRIP DNA damage sensor complex > kinase co-activator component ATRIP

Organism: Solanum lycopersicum
Source: MapMan bin assignment (PLAZA 5.0)

Genes assigned to this bin (1):
- Solyc08g076190.3

Identifier: 14.1.3.1.2
Parent bin: DNA damage response > DNA damage sensing and signalling > DNA damage checkpoint activation > ATR-ATRIP DNA damage sensor complex
